Threonine and Lysine Metabolism in Methylotenera versatilis 301
Subsystem of EMBL GEMs Methylotenera versatilis 301, a genome-scale metabolic model of Methylotenera versatilis 301. It holds 12 reactions and 12 genes.
The model file names no subsystems; reactions are grouped by the subsystem or pathway that their identifiers have in BiGG, VMH, KEGG or MetaCyc, so a group may be only a fragment of its pathway.

1. Aspartate kinase, EC 2.7.2.4
   L-Aspartate + ATP ⇌ 4-Phospho-L-aspartate + ADP  (cytosol)
   Genes: WP_013148864.1

2. L-allo-threonine dehydrogenase, EC 1.1.1.381
   L-Allo-threonine + NADP+ ⇌ L-2-Amino-3-oxobutanoate + H+ + NADPH  (cytosol)
   Genes: WP_013149433.1

3. Dihydrodipicolinate synthase
   L-Aspartate 4-semialdehyde + Pyruvate → 2,3-Dihydrodipicolinate + H+ + 2 H2O  (cytosol)
   Genes: WP_041360173.1

4. Dihydrodipicolinate reductase (NADPH), EC 1.3.1.26
   2,3-Dihydrodipicolinate + H+ + NADPH → NADP+ + 2,3,4,5-Tetrahydrodipicolinate  (cytosol)
   Genes: WP_013148687.1

5. Tetrahydrodipicolinate succinylase, EC 2.3.1.117
   H2O + Succinyl-CoA + 2,3,4,5-Tetrahydrodipicolinate → CoA + N-Succinyl-2-L-amino-6-oxoheptanedioate  (cytosol)
   Genes: WP_013147527.1

6. Succinyldiaminopimelate transaminase, EC 2.6.1.17
   2-Oxoglutarate + N-Succinyl-LL-2,6-diaminoheptanedioate ⇌ L-Glutamate + N-Succinyl-2-L-amino-6-oxoheptanedioate  (cytosol)
   Genes: WP_013148176.1

7. Homoserine kinase, EC 2.7.1.39
   ATP + L-Homoserine → ADP + H+ + O-Phospho-L-homoserine  (cytosol)
   Genes: WP_013147104.1

8. Threonine synthase, EC 4.2.3.1
   H2O + O-Phospho-L-homoserine → Phosphate + L-Threonine  (cytosol)
   Genes: WP_013147801.1

9. Succinyl-diaminopimelate desuccinylase, EC 3.5.1.18
   H2O + N-Succinyl-LL-2,6-diaminoheptanedioate → LL-2,6-Diaminoheptanedioate + Succinate  (cytosol)
   Genes: WP_013147524.1

10. Diaminopimelate epimerase, EC 5.1.1.7
   LL-2,6-Diaminoheptanedioate ⇌ Meso-2,6-Diaminoheptanedioate  (cytosol)
   Genes: WP_041359594.1

11. Diaminopimelate decarboxylase, EC 4.1.1.20
   Meso-2,6-Diaminoheptanedioate + H+ → CO2 + L-Lysine  (cytosol)
   Genes: WP_013149286.1

12. Lysine decarboxylase, EC 4.1.1.18
   H+ + L-Lysine → 1,5-Diaminopentane + CO2  (cytosol)
   Genes: WP_013147809.1

Genes: WP_013148864.1, WP_013149433.1, WP_013149286.1, WP_041359594.1, WP_013148687.1, WP_041360173.1, WP_013147104.1, WP_013147809.1, WP_013147524.1, WP_013148176.1, WP_013147527.1, WP_013147801.1